Organism: Halotalea alkalilenta IHB B 13600, genome GCF_001648175.1 (Gammaproteobacteria); 7 of 12 orthologous groups of one pathway present.

- ribA, GTP cyclohydrolase II (COG0807; EC 3.5.4.25): A5892_RS03690 (WP_082890249.1, 226 aa), A5892_RS16830 (WP_064123774.1, 380 aa)
- RibD1, Diaminohydroxyphosphoribosylaminopyrimidine deaminase (COG0117; EC 3.5.4.26): A5892_RS16835 (WP_064124574.1, 388 aa)
- RibD2, 5-amino-6-(5-phosphoribosylamino)uracil reductase (COG1985; EC 1.1.1.193): A5892_RS16835 (WP_064124574.1, 388 aa)
- RibB, 3,4-dihydroxy-2-butanone 4-phosphate synthase (COG0108; EC 4.1.99.12): A5892_RS16830 (WP_064123774.1, 380 aa)
- RibE, 6,7-dimethyl-8-ribityllumazine synthase (COG0054; EC 2.5.1.78): A5892_RS16825 (WP_064123773.1, 164 aa), A5892_RS17860 (WP_317627704.1, 189 aa)
- RibC, Riboflavin synthase (COG0307; EC 2.5.1.9): A5892_RS09380 (WP_064122573.1, 219 aa)
- RibF1, FAD synthase (COG0196; EC 2.7.7.2): A5892_RS19175 (WP_064124144.1, 349 aa)
Not found in this genome: gch3 (COG2429), ArfB (COG1402), RibCA (COG1731), RifK (COG1339), RibL (COG0615)

Pathway or system: Riboflavin/FAD biosynthesis.
